A KEGG organism pathway
Organism: Marinomonas pontica (Prokaryotes > Bacteria > other Gammaproteobacteria > Marinomonas)
Genes are placed on KEGG's reference pathway by orthology. The organism may not use every step.
Only part of this genome's gene assignments is listed here.

[Reactions]
L-Glutamate => L-Glutamyl 5-phosphate. ATP + L-Glutamate <=> ADP + L-Glutamyl 5-phosphate (R00239, EC 2.7.2.11). Catalysed by glutamate 5-kinase: proB (MACH16_29930).
L-Glutamyl 5-phosphate => L-Glutamate 5-semialdehyde. L-Glutamate 5-semialdehyde + Orthophosphate + NADP+ <=> L-Glutamyl 5-phosphate + NADPH + H+ (R03313, EC 1.2.1.41). Catalysed by glutamate-5-semialdehyde dehydrogenase: proA (MACH16_20260).

This pathway is Carbapenem biosynthesis - Marinomonas pontica.
KEGG pathway mpon00332
Class: Metabolism > Biosynthesis of other secondary metabolites
